A KEGG organism pathway
Organism: Actinomyces gaoshouyii (Prokaryotes > Bacteria > Actinomycetota > Actinomyces)
Derived from the reference map by orthology, which does not show that the pathway is active here.

Reactions:
Acetyl-CoA => Malonyl-CoA. ATP + Acetyl-CoA + HCO3- <=> ADP + Orthophosphate + Malonyl-CoA (R00742, EC 6.4.1.2). Catalysed by acetyl-CoA/propionyl-CoA/long-chain acyl-CoA carboxylase, biotin carboxylase, biotin carboxyl carrier protein: B6G06_04400.
Malonyl-CoA + Acyl-carrier protein => Malonyl-[acyl-carrier protein]. Malonyl-CoA + Acyl-carrier protein <=> CoA + Malonyl-[acyl-carrier protein] (R01626, EC 2.3.1.-). Catalysed by fatty acid synthase, bacteria type: B6G06_04410.
Long-chain trans-2-enoyl-[acyl-carrier protein] => Long-chain acyl-[acyl-carrier protein]. Long-chain acyl-[acyl-carrier protein] + NAD+ <=> Long-chain trans-2-enoyl-[acyl-carrier protein] + NADH + H+ (R13261, EC 1.3.1.118). Catalysed by meromycolic acid enoyl-[acyl-carrier protein] reductase: B6G06_05275.
Very-long-chain trans-2-enoyl-[acyl-carrier protein] => Very-long-chain acyl-[acyl-carrier protein]. Very-long-chain acyl-[acyl-carrier protein] + NAD+ <=> Very-long-chain trans-2-enoyl-[acyl-carrier protein] + NADH + H+ (R13265, EC 1.3.1.118). Catalysed by meromycolic acid enoyl-[acyl-carrier protein] reductase: B6G06_05275.
Ultra-long-chain mono-unsaturated trans-2-enoyl-[acyl-carrier protein] => Ultra-long-chain mono-unsaturated acyl-[acyl-carrier protein]. Ultra-long-chain mono-unsaturated acyl-[acyl-carrier protein] + NAD+ <=> Ultra-long-chain mono-unsaturated trans-2-enoyl-[acyl-carrier protein] + NADH + H+ (R13269, EC 1.3.1.118). Catalysed by meromycolic acid enoyl-[acyl-carrier protein] reductase: B6G06_05275.
Ultra-long-chain di-unsaturated trans-2-enoyl-[acyl-carrier protein] => Ultra-long-chain di-unsaturated acyl-[acyl-carrier protein]. Ultra-long-chain di-unsaturated acyl-[acyl-carrier protein] + NAD+ <=> Ultra-long-chain di-unsaturated trans-2-enoyl-[acyl-carrier protein] + NADH + H+ (R13273, EC 1.3.1.118). Catalysed by meromycolic acid enoyl-[acyl-carrier protein] reductase: B6G06_05275.
Very-long-chain acyl-CoA => Very-long-chain alpha-carboxyacyl-CoA. ATP + Very-long-chain acyl-CoA + HCO3- <=> ADP + Orthophosphate + Very-long-chain alpha-carboxyacyl-CoA (R13256, EC 6.4.1.-). Catalysed by acetyl-CoA/propionyl-CoA/long-chain acyl-CoA carboxylase, biotin carboxylase, biotin carboxyl carrier protein: B6G06_04400.
Apo-[acyl-carrier protein] => Acyl-carrier protein. CoA + Apo-[acyl-carrier protein] <=> Adenosine 3',5'-bisphosphate + Acyl-carrier protein (R01625, EC 2.7.8.7). Catalysed by holo-[acyl-carrier protein] synthase: B6G06_04420.

Other genes on the map:
B6G06_03825: acyl carrier protein [K02078]

This pathway is Mycolic acid biosynthesis - Actinomyces gaoshouyii.
KEGG pathway actp00074
Class: Metabolism > Lipid metabolism
